Coenzyme A biosynthesis in Pseudomonas cavernicola

Class: Cofactor biosynthesis. Proteins placed by automatic annotation (unreviewed entries).

Sub-pathway: CoA from (R)-pantothenate
Step 1 of 5: pantothenate kinase (EC 2.7.1.33). Genes: coaX (D3879_02655, A0A418XID8)
  (R)-pantothenate + ATP = (R)-4'-phosphopantothenate + ADP + H(+) [RHEA:16373]
Step 3 of 5: phosphopantothenoylcysteine decarboxylase (EC 4.1.1.36); phosphopantothenate--cysteine ligase (CTP) (EC 6.3.2.5). Genes: coaBC (D3879_06275, A0A418XKA0)
  N-[(R)-4-phosphopantothenoyl]-L-cysteine + H(+) = (R)-4'-phosphopantetheine + CO2 [RHEA:16793]
  (R)-4'-phosphopantothenate + L-cysteine + CTP = N-[(R)-4-phosphopantothenoyl]-L-cysteine + CMP + diphosphate + H(+) [RHEA:19397]
Step 4 of 5: pantetheine-phosphate adenylyltransferase (EC 2.7.7.3). Genes: coaD (D3879_04215, A0A418XJ53)
  (R)-4'-phosphopantetheine + ATP + H(+) = 3'-dephospho-CoA + diphosphate [RHEA:19801]
Step 5 of 5: dephospho-CoA kinase (EC 2.7.1.24). Genes: coaE (D3879_01080, A0A418XHQ2)
  3'-dephospho-CoA + ATP = ADP + CoA + H(+) [RHEA:18245]
